Purine metabolism - Corynebacterium dentalis WGS1543
KEGG pathway cden00230
Organism: Corynebacterium dentalis WGS1543
The steps and any description are KEGG's general ones. This genome's genes are matched to them by orthology.
Only part of this genome's gene assignments is listed here.
Class: Metabolism > Nucleotide metabolism

## Reactions
2-(Formamido)-N1-(5'-phosphoribosyl)acetamidine => Aminoimidazole ribotide. ATP + 2-(Formamido)-N1-(5'-phosphoribosyl)acetamidine <=> ADP + Orthophosphate + Aminoimidazole ribotide (R04208, EC 6.3.3.1). Catalysed by phosphoribosylformylglycinamidine cyclo-ligase: purM (ACF3NM_10395).
Xanthosine 5'-phosphate => GMP. ATP + Xanthosine 5'-phosphate + Ammonia <=> AMP + Diphosphate + GMP (R01230, EC 6.3.5.2). Catalysed by GMP synthase (glutamine-hydrolysing): guaA (ACF3NM_06190).
Xanthosine 5'-phosphate => GMP. ATP + Xanthosine 5'-phosphate + L-Glutamine + H2O <=> AMP + Diphosphate + GMP + L-Glutamate (R01231, EC 6.3.5.2). Catalysed by GMP synthase (glutamine-hydrolysing): guaA.
Hypoxanthine => IMP. IMP + Diphosphate <=> Hypoxanthine + 5-Phospho-alpha-D-ribose 1-diphosphate (R01132, EC 2.4.2.8). Catalysed by hypoxanthine phosphoribosyltransferase: hpt (ACF3NM_10085).
Xanthine => Xanthosine 5'-phosphate. Xanthosine 5'-phosphate + Diphosphate <=> Xanthine + 5-Phospho-alpha-D-ribose 1-diphosphate (R02142, EC 2.4.2.8). Catalysed by hypoxanthine phosphoribosyltransferase: hpt.
Urea => HCO3- + Ammonia. Urea + 2 H2O <=> HCO3- + 2 Ammonia (R13420, EC 3.5.1.5). Catalysed by urease subunit alpha: ureC (ACF3NM_07405).
Guanine => GMP. GMP + Diphosphate <=> Guanine + 5-Phospho-alpha-D-ribose 1-diphosphate (R01229, EC 2.4.2.8). Catalysed by hypoxanthine phosphoribosyltransferase: hpt.
alpha-D-Ribose 1-phosphate <=> D-Ribose 5-phosphate (R01057, EC 5.4.2.2). Catalysed by phosphoglucomutase: pgm (ACF3NM_00495).
Sulfate => Adenylyl sulfate. ATP + Sulfate <=> Diphosphate + Adenylyl sulfate (R00529, EC 2.7.7.4). Catalysed by sulfate adenylyltransferase subunit 2: cysD (ACF3NM_09905).

## Modules complete in this genome
De novo purine biosynthesis, PRPP + glutamine => IMP (M00048)
